Menaquinone biosynthesis in Neorhizobium galegae bv. orientalis str. HAMBI 540

Class: Quinol/quinone metabolism. Proteins placed by automatic annotation (unreviewed entries).

Sub-pathway: menaquinol from 1,4-dihydroxy-2-naphthoate
Step 2 of 2: demethylmenaquinone methyltransferase (EC 2.1.1.163); 2-methoxy-6-polyprenyl-1,4-benzoquinol methylase (EC 2.1.1.201). Genes: ubiE (RG540_CH45350, A0A068SXX2)
  a 2-demethylmenaquinol + S-adenosyl-L-methionine = a menaquinol + S-adenosyl-L-homocysteine + H(+) [RHEA:42640]
  a 2-methoxy-6-(all-trans-polyprenyl)benzene-1,4-diol + S-adenosyl-L-methionine = a 5-methoxy-2-methyl-3-(all-trans-polyprenyl)benzene-1,4-diol + S-adenosyl-L-homocysteine + H(+) [RHEA:28286]
